Organism: Flavobacterium beibuense F44-8. Proteins placed by automatic annotation (unreviewed entries).

Sub-pathway: adenosylcobalamin from cob(II)yrinate a,c-diamide
Step 2 of 7: corrinoid adenosyltransferase (EC 2.5.1.17). Genes: Q763_06640 (A0A0A2M0Q1)
  2 cob(II)alamin + reduced [electron-transfer flavoprotein] + 2 ATP = 2 adenosylcob(III)alamin + 2 triphosphate + oxidized [electron-transfer flavoprotein] + 3 H(+) [RHEA:28671]
  2 cob(II)yrinate a,c diamide + reduced [electron-transfer flavoprotein] + 2 ATP = 2 adenosylcob(III)yrinate a,c-diamide + 2 triphosphate + oxidized [electron-transfer flavoprotein] + 3 H(+) [RHEA:11528]

Pathway: adenosylcobalamin biosynthesis (cofactor biosynthesis) in Flavobacterium beibuense F44-8.
